Organism: Homo sapiens
Modification: phosphorylation
Evidence: text mining, prediction, high-throughput screens or automatic expansion of pathway diagrams; not curated as such by hand; the effect may be indirect

Proteins and sites reported downstream:
- AKT1: Ser473 [REACH; PMID 28529765]
- TP53: Ser46 [Sparser; PMID 28840063]

Upstream protein: CHRNA7
Protein name: Neuronal acetylcholine receptor subunit alpha-7